Acylcarnitine non-5-enoylcarnitine (SMP0123416, PW124872)

Organism: Homo sapiens
Category: Metabolic

Description:
non-5-enoylcarnitine is an acylcarnitine. The general role of acylcarnitines is to transport acyl-groups, organic acids and fatty acids, from the cytoplasm into the mitochondria so that they can be broken down to produce energy. As part of this process, non-5-enoic acid is first transported into the cell via the long-chain fatty acid transport protein 1 (FATP1). Once inside the cell it undergoes a reaction to form an acyl-CoA derivative called non-5-enoyl-CoA. This reaction is facilitated by the long-chain fatty-acid CoA ligase 1 protein, which adds a CoA moiety to appropriate acyl groups. Many acyl-CoA groups will then further react with other zwitterionic compounds such as carnitine (to form acylcarnitines) and amino acids (to form acyl amides). The carnitine needed to form acylcarnitines inside the cell is transported into the cell by the organic cation/carnitine transporter 2. In forming an acylcarnitine derivative, non-5-enoyl-CoA reacts with L-carnitine to form non-5-enoylcarnitine. This reaction is catalyzed by carnitine O-palmitoyltransferase. This enzyme resides in the mitochondrial outer membrane. While this reaction takes place, the non-5-enoylcarnitine is moved into the mitochondrial intermembrane space. Following the reaction, the newly synthesized acylcarnitine is transported into the mitochondrial matrix by a mitochondrial carnitine/acylcarnitine carrier protein found in the mitochondrial inner membrane. Once in the matrix, non-5-enoylcarnitine can react with the carnitine O-palmitoyltransferase 2 enzyme found in the mitochondrial inner membrane to once again form non-5-enoyl-CoA and L-carnitine. non-5-enoyl-CoA then enters into the mitochondrial beta-oxidation pathway to form aceytl-CoA. Acetyl-CoA can go on to enter the TCA cycle, or it can react with L-carnitine to form L-acetylcarnitine in a reaction catalyzed by Carnitine O-acetyltransferase. This reaction can occur in both directions, and L-acetylcarnitine and CoA can react to form acetyl-CoA and L-carnitine in certain circumstances. Finally, acetyl-CoA in the cytosol can be catalyzed by acetyl-CoA carboxylase 1 to form malonyl-CoA, which inhibits the action of carnitine O-palmitoyltransferase 1, thereby preventing non-5-enoylcarnitine from forming and thereby preventing it from being transported into the mitochondria.

Reactions among these elements:
1. Malonyl-CoA => Acetyl-CoA + Carbon dioxide; enzyme: Malonyl-CoA decarboxylase, mitochondrial (MLYCD)
2. Acetyl-CoA + L-Carnitine <=> L-Acetylcarnitine + Coenzyme A; enzyme: Carnitine O-acetyltransferase (CRAT)
3. L-Acetylcarnitine + L-Carnitine => Acetyl-CoA + Coenzyme A; enzyme: Carnitine O-acetyltransferase (CRAT)
4. Acetyl-CoA => Malonyl-CoA; enzyme: Acetyl-CoA carboxylase 1 (ACACA)

Proteins:
Carnitine O-palmitoyltransferase 1, liver isoform (CPT1A, P50416); Long-chain fatty acid transport protein 1 (SLC27A1, Q6PCB7); Mitochondrial carnitine/acylcarnitine carrier protein (SLC25A20, O43772); Long-chain-fatty-acid--CoA ligase 1 (ACSL1, P33121); Acetyl-CoA carboxylase 1 (ACACA, Q13085); Malonyl-CoA decarboxylase, mitochondrial (MLYCD, O95822); Carnitine O-palmitoyltransferase 2, mitochondrial (CPT2, P23786); Carnitine O-acetyltransferase (CRAT, P43155); Transporter

Genes in the diagram:
SLC22A5

Compounds and other labels in the diagram:
Acetyl-CoA; Adenosine monophosphate; Adenosine triphosphate; Biotin; Carbon dioxide; Coenzyme A; Fatty Acids; L-Acetylcarnitine; L-Carnitine; Magnesium; Malonyl-CoA; Manganese; Pyrophosphate

References:
PMID 1607358, PMID 8584017, PMID 14702039, PMID 12189492, PMID 7892212